Organism: Pontimicrobium aquaticum. Proteins placed by automatic annotation (unreviewed entries).

Sub-pathway: 1-deoxy-D-xylulose 5-phosphate from D-glyceraldehyde 3-phosphate and pyruvate
Step 1 of 1: 1-deoxy-D-xylulose-5-phosphate synthase (EC 2.2.1.7). Genes: dxs (E5167_09970, A0A4U0ESQ2)
  D-glyceraldehyde 3-phosphate + pyruvate + H(+) = 1-deoxy-D-xylulose 5-phosphate + CO2 [RHEA:12605]

Pathway: 1-deoxy-D-xylulose 5-phosphate biosynthesis (metabolic intermediate biosynthesis) in Pontimicrobium aquaticum.
